MapMan bin: RNA biosynthesis > RNA polymerase I-dependent transcription > regulatory protein (CBP) of CCG/MEE12 activity
Species: Manihot esculenta
Database: MapMan bin assignment (MapMan store resource 540)
Identifier: 15.2.4
Parent bin: RNA biosynthesis > RNA polymerase I-dependent transcription

Genes assigned to this bin (2):
- LOC110604409 (CCG-binding protein 1)
- LOC110602011 (CCG-binding protein 1)
